A KEGG organism pathway
Organism: Dolosigranulum savutiense (Prokaryotes > Bacteria > Bacilli > Dolosigranulum)
Projected from a reference pathway through KEGG orthologs, so not all of it need apply to this organism.
Only part of this genome's gene assignments is listed here.

Genes:
glyA (VUQ06_08090): glycine hydroxymethyltransferase [K00600; EC 2.1.2.1]

Name of this pathway: Folate transport and metabolism - Dolosigranulum savutiense
KEGG pathway dst04981
Class: Organismal Systems > Digestive system
